Organism: Moheibacter sediminis. Proteins placed by automatic annotation (unreviewed entries).

Sub-pathway: 1-deoxy-D-xylulose 5-phosphate from D-glyceraldehyde 3-phosphate and pyruvate
Step 1 of 1: 1-deoxy-D-xylulose-5-phosphate synthase (EC 2.2.1.7). Genes: dxs (SAMN06296427_101287, A0A1W1YE85)
  D-glyceraldehyde 3-phosphate + pyruvate + H(+) = 1-deoxy-D-xylulose 5-phosphate + CO2 [RHEA:12605]

Pathway: 1-deoxy-D-xylulose 5-phosphate biosynthesis (metabolic intermediate biosynthesis) in Moheibacter sediminis.
